Tetrahydrofolate interconversion in Mytilus coruscus

Class: One-carbon metabolism. Proteins placed by automatic annotation (unreviewed entries).

Member: glycine hydroxymethyltransferase (EC 2.1.2.1). Genes: MCOR_15109 (A0A6J8B546)
  (6R)-5,10-methylene-5,6,7,8-tetrahydrofolate + glycine + H2O = (6S)-5,6,7,8-tetrahydrofolate + L-serine [RHEA:15481]
Member: methenyltetrahydrofolate cyclohydrolase (EC 3.5.4.9); formate--tetrahydrofolate ligase (EC 6.3.4.3). Genes: MCOR_6469 (A0A6J8AF15)
  (6R)-5,10-methenyltetrahydrofolate + H2O = (6R)-10-formyltetrahydrofolate + H(+) [RHEA:23700]
  (6S)-5,6,7,8-tetrahydrofolate + formate + ATP = (6R)-10-formyltetrahydrofolate + ADP + phosphate [RHEA:20221]
